One subsystem of EMBL GEMs Sphingobium cloacae NBRC 102517, a genome-scale metabolic model of Sphingobium cloacae NBRC 102517: 193 reactions and 21 genes (part 1 of 2).
The model file names no subsystems; reactions are grouped by the subsystem or pathway that their identifiers have in BiGG, VMH, KEGG or MetaCyc, so a group may be only a fragment of its pathway.

1. Acyl-(acyl carrier protein):phosphate acyltransferase (C12:0)
   Dodecanoyl-ACP (n-C12:0ACP) + H+ + Phosphate => Acyl carrier protein + Dodecanoly-phosphate (n-C12:0)  (cytosol)
   Genes: WP_007689016.1 and WP_083949217.1

2. Acyl-phosphate:glycerol-3-phosphate acyltransferase (C12:0)
   Dodecanoly-phosphate (n-C12:0) + Glycerol 3-phosphate => 1-dodecanoyl-sn-glycerol 3-phosphate + H+ + Phosphate  (cytosol)
   Genes: WP_066517523.1

3. 1-tetradecanoyl-sn-glycerol 3-phosphate O-acyltransferase (n-C12:0), EC 2.3.1.51
   1-dodecanoyl-sn-glycerol 3-phosphate + Dodecanoyl-ACP (n-C12:0ACP) => Acyl carrier protein + 1,2-didodecanoyl-sn-glycerol 3-phosphate  (cytosol)
   Genes: WP_066517829.1

4. CDP-diacylglycerol synthetase (n-C12:0), EC 2.7.7.41
   CTP + H+ + 1,2-didodecanoyl-sn-glycerol 3-phosphate => CDP-1,2-didodecanoylglycerol + Diphosphate  (cytosol)
   Genes: WP_066520560.1

5. Phosphatidylglycerol synthase (n-C12:0), EC 2.7.8.5
   CDP-1,2-didodecanoylglycerol + Glycerol 3-phosphate => CMP + H+ + Phosphatidylglycerophosphate (didodecanoyl, n-C12:0)  (cytosol)
   Genes: WP_066514316.1

6. Phosphatidylserine syntase (n-C12:0), EC 2.7.8.8
   CDP-1,2-didodecanoylglycerol + L-Serine => CMP + H+ + Phosphatidylserine (didodecanoyl, n-C12:0)  (cytosol)

7. Phosphatidylserine decarboxylase (n-C12:0), EC 4.1.1.65
   H+ + Phosphatidylserine (didodecanoyl, n-C12:0) => CO2 + Phosphatidylethanolamine (didodecanoyl, n-C12:0)  (cytosol)
   Genes: WP_066521004.1

8. Phosphatidate phosphatase (n-C12:0)
   H2O + 1,2-didodecanoyl-sn-glycerol 3-phosphate => 1,2-Diacyl-sn-glycerol (didodecanoyl, n-C12:0) + Phosphate  (cytosol)

9. Diacylglycerol kinase (n-C12:0)
   1,2-Diacyl-sn-glycerol (didodecanoyl, n-C12:0) + ATP => ADP + H+ + 1,2-didodecanoyl-sn-glycerol 3-phosphate  (cytosol)
   Genes: WP_066516601.1

10. Acylphosphatase (C12:0)
   Dodecanoly-phosphate (n-C12:0) + H2O => Dodecanoate (n-C12:0) + 2 H+ + Phosphate  (cytosol)
   Genes: WP_066515944.1

11. 2-acyl-glycerophospho-ethanolamine acyltransferase (n-C12:0)
   2-Acyl-sn-glycero-3-phosphoethanolamine (n-C12:0) + ATP + Dodecanoate (n-C12:0) => AMP + Phosphatidylethanolamine (didodecanoyl, n-C12:0) + Diphosphate  (cytosol)
   Genes: WP_066514197.1

12. 2-acyl-glycerophospho-glycerol acyltransferase (n-C12:0)
   2-Acyl-sn-glycero-3-phosphoglycerol (n-C12:0) + ATP + Dodecanoate (n-C12:0) => AMP + Phosphatidylglycerol (didodecanoyl, n-C12:0) + Diphosphate  (cytosol)
   Genes: WP_066514197.1

13. Acyl-(acyl carrier protein):phosphate acyltransferase (C14:0)
   H+ + Myristoyl-ACP (n-C14:0ACP) + Phosphate => Acyl carrier protein + Tetradecanoyl-phosphate (n-C14:0)  (cytosol)
   Genes: WP_007689016.1 and WP_083949217.1

14. Acyl-phosphate:glycerol-3-phosphate acyltransferase (C14:0)
   Glycerol 3-phosphate + Tetradecanoyl-phosphate (n-C14:0) => 1-tetradecanoyl-sn-glycerol 3-phosphate + H+ + Phosphate  (cytosol)
   Genes: WP_066517523.1

15. 1-tetradecanoyl-sn-glycerol 3-phosphate O-acyltransferase (n-C14:0), EC 2.3.1.51
   1-tetradecanoyl-sn-glycerol 3-phosphate + Myristoyl-ACP (n-C14:0ACP) => Acyl carrier protein + 1,2-ditetradecanoyl-sn-glycerol 3-phosphate  (cytosol)
   Genes: WP_066517829.1

16. CDP-diacylglycerol synthetase (n-C14:0), EC 2.7.7.41
   CTP + H+ + 1,2-ditetradecanoyl-sn-glycerol 3-phosphate => CDP-1,2-ditetradecanoylglycerol + Diphosphate  (cytosol)
   Genes: WP_066520560.1

17. Phosphatidylglycerol synthase (n-C14:0)
   CDP-1,2-ditetradecanoylglycerol + Glycerol 3-phosphate => CMP + H+ + Phosphatidylglycerophosphate (ditetradecanoyl, n-C14:0)  (cytosol)
   Genes: WP_066514316.1

18. Phosphatidylserine syntase (n-C14:0)
   CDP-1,2-ditetradecanoylglycerol + L-Serine => CMP + H+ + Phosphatidylserine (ditetradecanoyl, n-C14:0)  (cytosol)

19. Phosphatidylserine decarboxylase (n-C14:0)
   H+ + Phosphatidylserine (ditetradecanoyl, n-C14:0) => CO2 + Phosphatidylethanolamine (ditetradecanoyl, n-C14:0)  (cytosol)
   Genes: WP_066521004.1

20. Phosphatidate phosphatase (n-C14:0)
   H2O + 1,2-ditetradecanoyl-sn-glycerol 3-phosphate => 1,2-Diacyl-sn-glycerol (ditetradecanoyl, n-C14:0) + Phosphate  (cytosol)

21. Diacylglycerol kinase (n-C14:0)
   1,2-Diacyl-sn-glycerol (ditetradecanoyl, n-C14:0) + ATP => ADP + H+ + 1,2-ditetradecanoyl-sn-glycerol 3-phosphate  (cytosol)
   Genes: WP_066516601.1

22. Acylphosphatase (C14:0)
   H2O + Tetradecanoyl-phosphate (n-C14:0) => 2 H+ + Phosphate + Tetradecanoate (n-C14:0)  (cytosol)
   Genes: WP_066515944.1

23. 2-acyl-glycerophospho-ethanolamine acyltransferase (n-C14:0)
   2-Acyl-sn-glycero-3-phosphoethanolamine (n-C14:0) + ATP + Tetradecanoate (n-C14:0) => AMP + Phosphatidylethanolamine (ditetradecanoyl, n-C14:0) + Diphosphate  (cytosol)
   Genes: WP_066514197.1

24. 2-acyl-glycerophospho-glycerol acyltransferase (n-C14:0)
   2-Acyl-sn-glycero-3-phosphoglycerol (n-C14:0) + ATP + Tetradecanoate (n-C14:0) => AMP + Phosphatidylglycerol (ditetradecanoyl, n-C14:0) + Diphosphate  (cytosol)
   Genes: WP_066514197.1

25. Acyl-(acyl carrier protein):phosphate acyltransferase (C14:1)
   H+ + Phosphate + Cis-tetradec-7-enoyl-[acyl-carrier protein] (n-C14:1) => Acyl carrier protein + Tetradecanoyl-phosphate (n-C14:1)  (cytosol)
   Genes: WP_007689016.1 and WP_083949217.1

26. Acyl-phosphate:glycerol-3-phosphate acyltransferase (C14:1)
   Glycerol 3-phosphate + Tetradecanoyl-phosphate (n-C14:1) => 1-tetradec-7-enoyl-sn-glycerol 3-phosphate + H+ + Phosphate  (cytosol)
   Genes: WP_066517523.1

27. 1-tetradec-7-enoyl-sn-glycerol 3-phosphate O-acyltransferase (n-C14:1), EC 2.3.1.51
   1-tetradec-7-enoyl-sn-glycerol 3-phosphate + Cis-tetradec-7-enoyl-[acyl-carrier protein] (n-C14:1) => Acyl carrier protein + 1,2-ditetradec-7-enoyl-sn-glycerol 3-phosphate  (cytosol)
   Genes: WP_066517829.1

28. CDP-diacylglycerol synthetase (n-C14:1), EC 2.7.7.41
   CTP + H+ + 1,2-ditetradec-7-enoyl-sn-glycerol 3-phosphate => CDP-1,2-ditetradec-7-enoylglycerol + Diphosphate  (cytosol)
   Genes: WP_066520560.1

29. Phosphatidylglycerol synthase (n-C14:1)
   CDP-1,2-ditetradec-7-enoylglycerol + Glycerol 3-phosphate => CMP + H+ + Phosphatidylglycerophosphate (ditetradec-7-enoyl, n-C14:1)  (cytosol)
   Genes: WP_066514316.1

30. Phosphatidylserine syntase (n-C14:1)
   CDP-1,2-ditetradec-7-enoylglycerol + L-Serine => CMP + H+ + Phosphatidylserine (ditetradec-7-enoyl, n-C14:1)  (cytosol)

31. Phosphatidylserine decarboxylase (n-C14:1)
   H+ + Phosphatidylserine (ditetradec-7-enoyl, n-C14:1) => CO2 + Phosphatidylethanolamine (ditetradec-7-enoyl, n-C14:1)  (cytosol)
   Genes: WP_066521004.1

32. Phosphatidate phosphatase (n-C14:1)
   H2O + 1,2-ditetradec-7-enoyl-sn-glycerol 3-phosphate => 1,2-Diacyl-sn-glycerol (ditetradec-7-enoyl, n-C14:1) + Phosphate  (cytosol)

33. Diacylglycerol kinase (n-C14:1)
   1,2-Diacyl-sn-glycerol (ditetradec-7-enoyl, n-C14:1) + ATP => ADP + H+ + 1,2-ditetradec-7-enoyl-sn-glycerol 3-phosphate  (cytosol)
   Genes: WP_066516601.1

34. Acylphosphatase (C14:1)
   H2O + Tetradecanoyl-phosphate (n-C14:1) => 2 H+ + Phosphate + Tetradecenoate (n-C14:1)  (cytosol)
   Genes: WP_066515944.1

35. 2-acyl-glycerophospho-ethanolamine acyltransferase (n-C14:1)
   2-Acyl-sn-glycero-3-phosphoethanolamine (n-C14:1) + ATP + Tetradecenoate (n-C14:1) => AMP + Phosphatidylethanolamine (ditetradec-7-enoyl, n-C14:1) + Diphosphate  (cytosol)
   Genes: WP_066514197.1

36. 2-acyl-glycerophospho-glycerol acyltransferase (n-C14:1)
   2-Acyl-sn-glycero-3-phosphoglycerol (n-C14:1) + ATP + Tetradecenoate (n-C14:1) => AMP + Phosphatidylglycerol (ditetradec-7-enoyl, n-C14:1) + Diphosphate  (cytosol)
   Genes: WP_066514197.1

37. Acyl-(acyl carrier protein):phosphate acyltransferase (C16:0)
   H+ + Palmitoyl-ACP (n-C16:0ACP) + Phosphate => Acyl carrier protein + Hexadecanoyl-phosphate (n-C16:0)  (cytosol)
   Genes: WP_007689016.1 and WP_083949217.1

38. Acyl-phosphate:glycerol-3-phosphate acyltransferase (C16:0)
   Glycerol 3-phosphate + Hexadecanoyl-phosphate (n-C16:0) => 1-hexadecanoyl-sn-glycerol 3-phosphate + H+ + Phosphate  (cytosol)
   Genes: WP_066517523.1

39. 1-hexadecanoyl-sn-glycerol 3-phosphate O-acyltransferase (n-C16:0), EC 2.3.1.51
   1-hexadecanoyl-sn-glycerol 3-phosphate + Palmitoyl-ACP (n-C16:0ACP) => Acyl carrier protein + 1,2-dihexadecanoyl-sn-glycerol 3-phosphate  (cytosol)
   Genes: WP_066517829.1

40. CDP-diacylglycerol synthetase (n-C16:0), EC 2.7.7.41
   CTP + H+ + 1,2-dihexadecanoyl-sn-glycerol 3-phosphate => CDP-1,2-dihexadecanoylglycerol + Diphosphate  (cytosol)
   Genes: WP_066520560.1

41. Phosphatidylglycerol synthase (n-C16:0), EC 2.7.8.5
   CDP-1,2-dihexadecanoylglycerol + Glycerol 3-phosphate => CMP + H+ + Phosphatidylglycerophosphate (dihexadecanoyl, n-C16:0)  (cytosol)
   Genes: WP_066514316.1

42. Phosphatidylserine syntase (n-C16:0), EC 2.7.8.8
   CDP-1,2-dihexadecanoylglycerol + L-Serine => CMP + H+ + Phosphatidylserine (dihexadecanoyl, n-C16:0)  (cytosol)
   Genes: WP_083949186.1

43. Phosphatidylserine decarboxylase (n-C16:0), EC 4.1.1.65
   H+ + Phosphatidylserine (dihexadecanoyl, n-C16:0) => CO2 + Phosphatidylethanolamine (dihexadecanoyl, n-C16:0)  (cytosol)
   Genes: WP_066521004.1

44. Phosphatidate phosphatase (n-C16:0), EC 3.1.3.4
   H2O + 1,2-dihexadecanoyl-sn-glycerol 3-phosphate => 1,2-Diacyl-sn-glycerol (dihexadecanoyl, n-C16:0) + Phosphate  (cytosol)

45. Diacylglycerol kinase (n-C16:0), EC 2.7.1.107
   1,2-Diacyl-sn-glycerol (dihexadecanoyl, n-C16:0) + ATP => ADP + H+ + 1,2-dihexadecanoyl-sn-glycerol 3-phosphate  (cytosol)
   Genes: WP_066516601.1

46. Acylphosphatase (C16:0)
   H2O + Hexadecanoyl-phosphate (n-C16:0) => 2 H+ + Hexadecanoate (n-C16:0) + Phosphate  (cytosol)
   Genes: WP_066515944.1

47. 2-acyl-glycerophospho-ethanolamine acyltransferase (n-C16:0), EC 2.3.1.40
   2-Acyl-sn-glycero-3-phosphoethanolamine (n-C16:0) + ATP + Hexadecanoate (n-C16:0) => AMP + Phosphatidylethanolamine (dihexadecanoyl, n-C16:0) + Diphosphate  (cytosol)
   Genes: WP_066514197.1

48. 2-acyl-glycerophospho-glycerol acyltransferase (n-C16:0)
   2-Acyl-sn-glycero-3-phosphoglycerol (n-C16:0) + ATP + Hexadecanoate (n-C16:0) => AMP + Phosphatidylglycerol (dihexadecanoyl, n-C16:0) + Diphosphate  (cytosol)
   Genes: WP_066514197.1

49. Acyl-(acyl carrier protein):phosphate acyltransferase (C16:1)
   H+ + Cis-hexadec-9-enoyl-[acyl-carrier protein] (n-C16:1) + Phosphate => Acyl carrier protein + Hexadecanoyl-phosphate (n-C16:1)  (cytosol)
   Genes: WP_007689016.1 and WP_083949217.1

50. Acyl-phosphate:glycerol-3-phosphate acyltransferase (C16:1)
   Glycerol 3-phosphate + Hexadecanoyl-phosphate (n-C16:1) => 1-hexadec-9-enoyl-sn-glycerol 3-phosphate + H+ + Phosphate  (cytosol)
   Genes: WP_066517523.1

51. 1-hexadec-7-enoyl-sn-glycerol 3-phosphate O-acyltransferase (n-C16:1), EC 2.3.1.51
   1-hexadec-9-enoyl-sn-glycerol 3-phosphate + Cis-hexadec-9-enoyl-[acyl-carrier protein] (n-C16:1) => Acyl carrier protein + 1,2-dihexadec-9-enoyl-sn-glycerol 3-phosphate  (cytosol)
   Genes: WP_066517829.1

52. CDP-diacylglycerol synthetase (n-C16:1), EC 2.7.7.41
   CTP + H+ + 1,2-dihexadec-9-enoyl-sn-glycerol 3-phosphate => CDP-1,2-dihexadec-9-enoylglycerol + Diphosphate  (cytosol)
   Genes: WP_066520560.1

53. Phosphatidylglycerol synthase (n-C16:1), EC 2.7.8.5
   CDP-1,2-dihexadec-9-enoylglycerol + Glycerol 3-phosphate => CMP + H+ + Phosphatidylglycerophosphate (dihexadec-9-enoyl, n-C16:1)  (cytosol)
   Genes: WP_066514316.1

54. Phosphatidylserine syntase (n-C16:1), EC 2.7.8.8
   CDP-1,2-dihexadec-9-enoylglycerol + L-Serine => CMP + H+ + Phosphatidylserine (dihexadec-9-enoyl, n-C16:1)  (cytosol)

55. Phosphatidylserine decarboxylase (n-C16:1), EC 4.1.1.65
   H+ + Phosphatidylserine (dihexadec-9-enoyl, n-C16:1) => CO2 + Phosphatidylethanolamine (dihexadec-9enoyl, n-C16:1)  (cytosol)
   Genes: WP_066521004.1

56. Phosphatidate phosphatase (n-C16:1)
   H2O + 1,2-dihexadec-9-enoyl-sn-glycerol 3-phosphate => 1,2-Diacyl-sn-glycerol (dihexadec-9-enoyl, n-C16:1) + Phosphate  (cytosol)

57. Diacylglycerol kinase (n-C16:1)
   1,2-Diacyl-sn-glycerol (dihexadec-9-enoyl, n-C16:1) + ATP => ADP + H+ + 1,2-dihexadec-9-enoyl-sn-glycerol 3-phosphate  (cytosol)
   Genes: WP_066516601.1

58. Acylphosphatase (C16:1)
   H2O + Hexadecanoyl-phosphate (n-C16:1) => 2 H+ + Hexadecenoate (n-C16:1) + Phosphate  (cytosol)
   Genes: WP_066515944.1

59. 2-acyl-glycerophospho-ethanolamine acyltransferase (n-C16:1)
   2-Acyl-sn-glycero-3-phosphoethanolamine (n-C16:1) + ATP + Hexadecenoate (n-C16:1) => AMP + Phosphatidylethanolamine (dihexadec-9enoyl, n-C16:1) + Diphosphate  (cytosol)
   Genes: WP_066514197.1

60. 2-acyl-glycerophospho-glycerol acyltransferase (n-C16:1)
   2-Acyl-sn-glycero-3-phosphoglycerol (n-C16:1) + ATP + Hexadecenoate (n-C16:1) => AMP + Phosphatidylglycerol (dihexadec-9-enoyl, n-C16:1) + Diphosphate  (cytosol)
   Genes: WP_066514197.1

61. Acyl-(acyl carrier protein):phosphate acyltransferase (C18:0)
   H+ + Octadecanoyl-ACP (n-C18:0ACP) + Phosphate => Acyl carrier protein + Octadecanoyl-phosphate (n-C18:0)  (cytosol)
   Genes: WP_007689016.1 and WP_083949217.1

62. Acyl-phosphate:glycerol-3-phosphate acyltransferase (C18:0)
   Glycerol 3-phosphate + Octadecanoyl-phosphate (n-C18:0) => 1-octadecanoyl-sn-glycerol 3-phosphate + H+ + Phosphate  (cytosol)
   Genes: WP_066517523.1

63. 1-octadecanoyl-sn-glycerol 3-phosphate O-acyltransferase (n-C18:0), EC 2.3.1.51
   1-octadecanoyl-sn-glycerol 3-phosphate + Octadecanoyl-ACP (n-C18:0ACP) => Acyl carrier protein + 1,2-dioctadecanoyl-sn-glycerol 3-phosphate  (cytosol)
   Genes: WP_066517829.1

64. CDP-diacylglycerol synthetase (n-C18:0), EC 2.7.7.41
   CTP + H+ + 1,2-dioctadecanoyl-sn-glycerol 3-phosphate => CDP-1,2-dioctadecanoylglycerol + Diphosphate  (cytosol)
   Genes: WP_066520560.1

65. Phosphatidylglycerol synthase (n-C18:0), EC 2.7.8.5
   CDP-1,2-dioctadecanoylglycerol + Glycerol 3-phosphate => CMP + H+ + Phosphatidylglycerophosphate (dioctadecanoyl, n-C18:0)  (cytosol)
   Genes: WP_066514316.1

66. Phosphatidylserine syntase (n-C18:0), EC 2.7.8.8
   CDP-1,2-dioctadecanoylglycerol + L-Serine => CMP + H+ + Phosphatidylserine (dioctadecanoyl, n-C18:0)  (cytosol)
   Genes: WP_083949186.1

67. Phosphatidylserine decarboxylase (n-C18:0), EC 4.1.1.65
   H+ + Phosphatidylserine (dioctadecanoyl, n-C18:0) => CO2 + Phosphatidylethanolamine (dioctadecanoyl, n-C18:0)  (cytosol)
   Genes: WP_066521004.1

68. Phosphatidate phosphatase (n-C18:0)
   H2O + 1,2-dioctadecanoyl-sn-glycerol 3-phosphate => 1,2-Diacyl-sn-glycerol (dioctadecanoyl, n-C18:0) + Phosphate  (cytosol)

69. Diacylglycerol kinase (n-C18:0)
   1,2-Diacyl-sn-glycerol (dioctadecanoyl, n-C18:0) + ATP => ADP + H+ + 1,2-dioctadecanoyl-sn-glycerol 3-phosphate  (cytosol)
   Genes: WP_066516601.1

70. Acylphosphatase (C18:0)
   H2O + Octadecanoyl-phosphate (n-C18:0) => 2 H+ + Octadecanoate (n-C18:0) + Phosphate  (cytosol)
   Genes: WP_066515944.1

71. 2-acyl-glycerophospho-ethanolamine acyltransferase (n-C18:0), EC 2.3.1.40
   2-Acyl-sn-glycero-3-phosphoethanolamine (n-C18:0) + ATP + Octadecanoate (n-C18:0) => AMP + Phosphatidylethanolamine (dioctadecanoyl, n-C18:0) + Diphosphate  (cytosol)
   Genes: WP_066514197.1

72. 2-acyl-glycerophospho-glycerol acyltransferase (n-C18:0)
   2-Acyl-sn-glycero-3-phosphoglycerol (n-C18:0) + ATP + Octadecanoate (n-C18:0) => AMP + Phosphatidylglycerol (dioctadecanoyl, n-C18:0) + Diphosphate  (cytosol)
   Genes: WP_066514197.1

73. Acyl-(acyl carrier protein):phosphate acyltransferase (C18:1)
   H+ + Cis-octadec-11-enoyl-[acyl-carrier protein] (n-C18:1) + Phosphate => Acyl carrier protein + Octadecanoyl-phosphate (n-C18:1)  (cytosol)
   Genes: WP_007689016.1 and WP_083949217.1

74. Acyl-phosphate:glycerol-3-phosphate acyltransferase (C18:1)
   Glycerol 3-phosphate + Octadecanoyl-phosphate (n-C18:1) => 1-octadec-11-enoyl-sn-glycerol 3-phosphate + H+ + Phosphate  (cytosol)
   Genes: WP_066517523.1

75. 1-octadec-7-enoyl-sn-glycerol 3-phosphate O-acyltransferase (n-C18:1), EC 2.3.1.51
   1-octadec-11-enoyl-sn-glycerol 3-phosphate + Cis-octadec-11-enoyl-[acyl-carrier protein] (n-C18:1) => Acyl carrier protein + 1,2-dioctadec-11-enoyl-sn-glycerol 3-phosphate  (cytosol)
   Genes: WP_066517829.1

76. CDP-diacylglycerol synthetase (n-C18:1), EC 2.7.7.41
   CTP + H+ + 1,2-dioctadec-11-enoyl-sn-glycerol 3-phosphate => CDP-1,2-dioctadec-11-enoylglycerol + Diphosphate  (cytosol)
   Genes: WP_066520560.1

77. Phosphatidylglycerol synthase (n-C18:1), EC 2.7.8.5
   CDP-1,2-dioctadec-11-enoylglycerol + Glycerol 3-phosphate => CMP + H+ + Phosphatidylglycerophosphate (dioctadec-11-enoyl, n-C18:1)  (cytosol)
   Genes: WP_066514316.1

78. Phosphatidylserine syntase (n-C18:1), EC 2.7.8.8
   CDP-1,2-dioctadec-11-enoylglycerol + L-Serine => CMP + H+ + Phosphatidylserine (dioctadec-11-enoyl, n-C18:1)  (cytosol)

79. Phosphatidylserine decarboxylase (n-C18:1), EC 4.1.1.65
   H+ + Phosphatidylserine (dioctadec-11-enoyl, n-C18:1) => CO2 + Phosphatidylethanolamine (dioctadec-11-enoyl, n-C18:1)  (cytosol)
   Genes: WP_066521004.1

80. Phosphatidate phosphatase (n-C18:1)
   H2O + 1,2-dioctadec-11-enoyl-sn-glycerol 3-phosphate => 1,2-Diacyl-sn-glycerol (dioctadec-11-enoyl, n-C18:1) + Phosphate  (cytosol)

81. Diacylglycerol kinase (n-C18:1)
   1,2-Diacyl-sn-glycerol (dioctadec-11-enoyl, n-C18:1) + ATP => ADP + H+ + 1,2-dioctadec-11-enoyl-sn-glycerol 3-phosphate  (cytosol)
   Genes: WP_066516601.1

82. Acylphosphatase (C18:1)
   H2O + Octadecanoyl-phosphate (n-C18:1) => 2 H+ + Octadecenoate (n-C18:1) + Phosphate  (cytosol)
   Genes: WP_066515944.1

83. 2-acyl-glycerophospho-ethanolamine acyltransferase (n-C18:1)
   2-Acyl-sn-glycero-3-phosphoethanolamine (n-C18:1) + ATP + Octadecenoate (n-C18:1) => AMP + Phosphatidylethanolamine (dioctadec-11-enoyl, n-C18:1) + Diphosphate  (cytosol)
   Genes: WP_066514197.1

84. 2-acyl-glycerophospho-glycerol acyltransferase (n-C18:1)
   2-Acyl-sn-glycero-3-phosphoglycerol (n-C18:1) + ATP + Octadecenoate (n-C18:1) => AMP + Phosphatidylglycerol (dioctadec-11-enoyl, n-C18:1) + Diphosphate  (cytosol)
   Genes: WP_066514197.1

85. Lysophospholipase L2 (2-acylglycerophosphotidate, n-C12:0), EC 3.1.1.5
   2-dodecanoyl-sn-glycerol 3-phosphate + H2O => Dodecanoate (n-C12:0) + Glycerol 3-phosphate + 2 H+  (cytosol)
   Genes: WP_066518369.1

86. Glycerol-3-phosphate dehydrogenase (NAD), EC 1.1.1.94
   Glycerol 3-phosphate + Nicotinamide adenine dinucleotide <=> Dihydroxyacetone phosphate + H+ + Nicotinamide adenine dinucleotide - reduced  (cytosol)
   Genes: WP_066517888.1

87. Lysophospholipase L2 (2-acylglycerophosphotidate, n-C14:0), EC 3.1.1.5
   2-tetradecanoyl-sn-glycerol 3-phosphate + H2O => Glycerol 3-phosphate + 2 H+ + Tetradecanoate (n-C14:0)  (cytosol)
   Genes: WP_066518369.1

88. Lysophospholipase L2 (2-acylglycerophosphotidate, n-C14:1), EC 3.1.1.5
   2-tetradec-7-enoyl-sn-glycerol 3-phosphate + H2O => Glycerol 3-phosphate + 2 H+ + Tetradecenoate (n-C14:1)  (cytosol)
   Genes: WP_066518369.1

89. Lysophospholipase L2 (2-acylglycerophosphotidate, n-C16:0), EC 3.1.1.5
   2-hexadecanoyl-sn-glycerol 3-phosphate + H2O => Glycerol 3-phosphate + 2 H+ + Hexadecanoate (n-C16:0)  (cytosol)
   Genes: WP_066518369.1

90. Lysophospholipase L2 (2-acylglycerophosphotidate, n-C16:1)
   2-hexadec-9-enoyl-sn-glycerol 3-phosphate + H2O => Glycerol 3-phosphate + 2 H+ + Hexadecenoate (n-C16:1)  (cytosol)
   Genes: WP_066518369.1

91. Lysophospholipase L2 (2-acylglycerophosphotidate, n-C18:0), EC 3.1.1.5
   2-octadecanoyl-sn-glycerol 3-phosphate + H2O => Glycerol 3-phosphate + 2 H+ + Octadecanoate (n-C18:0)  (cytosol)
   Genes: WP_066518369.1

92. Lysophospholipase L2 (2-acylglycerophosphotidate, n-C18:1)
   2-octadec-11-enoyl-sn-glycerol 3-phosphate + H2O => Glycerol 3-phosphate + 2 H+ + Octadecenoate (n-C18:1)  (cytosol)
   Genes: WP_066518369.1

93. Lysophospholipase L2 (2-acylglycerophosphoethanolamine, n-C12:0)
   2-Acyl-sn-glycero-3-phosphoethanolamine (n-C12:0) + H2O => Dodecanoate (n-C12:0) + Sn-Glycero-3-phosphoethanolamine + H+  (cytosol)
   Genes: WP_066518369.1

94. Glycerophosphodiester phosphodiesterase (Glycerophosphoethanolamine), EC 3.1.4.46
   Sn-Glycero-3-phosphoethanolamine + H2O => Ethanolamine + Glycerol 3-phosphate + H+  (cytosol)
   Genes: WP_066517811.1

95. Lysophospholipase L2 (2-acylglycerophosphoethanolamine, n-C14:0)
   2-Acyl-sn-glycero-3-phosphoethanolamine (n-C14:0) + H2O => Sn-Glycero-3-phosphoethanolamine + H+ + Tetradecanoate (n-C14:0)  (cytosol)
   Genes: WP_066518369.1

96. Lysophospholipase L2 (2-acylglycerophosphoethanolamine, n-C14:1)
   2-Acyl-sn-glycero-3-phosphoethanolamine (n-C14:1) + H2O => Sn-Glycero-3-phosphoethanolamine + H+ + Tetradecenoate (n-C14:1)  (cytosol)
   Genes: WP_066518369.1

97. Lysophospholipase L2 (2-acylglycerophosphoethanolamine, n-C16:0), EC 3.1.1.5
   2-Acyl-sn-glycero-3-phosphoethanolamine (n-C16:0) + H2O => Sn-Glycero-3-phosphoethanolamine + H+ + Hexadecanoate (n-C16:0)  (cytosol)
   Genes: WP_066518369.1

98. Lysophospholipase L2 (2-acylglycerophosphoethanolamine, n-C16:1)
   2-Acyl-sn-glycero-3-phosphoethanolamine (n-C16:1) + H2O => Sn-Glycero-3-phosphoethanolamine + H+ + Hexadecenoate (n-C16:1)  (cytosol)
   Genes: WP_066518369.1

99. Lysophospholipase L2 (2-acylglycerophosphoethanolamine, n-C18:0), EC 3.1.1.5
   2-Acyl-sn-glycero-3-phosphoethanolamine (n-C18:0) + H2O => Sn-Glycero-3-phosphoethanolamine + H+ + Octadecanoate (n-C18:0)  (cytosol)
   Genes: WP_066518369.1

100. Lysophospholipase L2 (2-acylglycerophosphoethanolamine, n-C18:1)
   2-Acyl-sn-glycero-3-phosphoethanolamine (n-C18:1) + H2O => Sn-Glycero-3-phosphoethanolamine + H+ + Octadecenoate (n-C18:1)  (cytosol)
   Genes: WP_066518369.1

101. Lysophospholipase L2 (2-acylglycerophosphoglycerol, n-C12:0)
   2-Acyl-sn-glycero-3-phosphoglycerol (n-C12:0) + H2O => Dodecanoate (n-C12:0) + Glycerophosphoglycerol + H+  (cytosol)
   Genes: WP_066518369.1

102. Glycerophosphodiester phosphodiesterase (Glycerophosphoglycerol), EC 3.1.4.46
   Glycerophosphoglycerol + H2O => Glycerol + Glycerol 3-phosphate + H+  (cytosol)
   Genes: WP_066517811.1

103. Lysophospholipase L2 (2-acylglycerophosphoglycerol, n-C14:0)
   2-Acyl-sn-glycero-3-phosphoglycerol (n-C14:0) + H2O => Glycerophosphoglycerol + H+ + Tetradecanoate (n-C14:0)  (cytosol)
   Genes: WP_066518369.1

Subsystem: Glycerophospholipid metabolism